MapMan bin: Chromatin organisation > post-translational histone modification > histone acetylation > NuA4 histone acetyltransferase complex > TINTIN module > component EAF7
Species: Triticum aestivum
Database: MapMan bin assignment (PLAZA 5.0)
Identifier: 12.3.1.1.3.1
Parent bin: Chromatin organisation > post-translational histone modification > histone acetylation > NuA4 histone acetyltransferase complex > TINTIN module

Genes assigned to this bin (3):
- LOC123139884 (uncharacterized LOC123139884)
- LOC123062684 (uncharacterized LOC123062684)
- LOC123182611 (uncharacterized LOC123182611)
